Fatty Acid Degradation in Mycobacterium haemophilum DSM 44634 ATCC 29548
Subsystem of EMBL GEMs Mycobacterium haemophilum DSM 44634 ATCC 29548, a genome-scale metabolic model of Mycobacterium haemophilum DSM 44634 ATCC 29548. It holds 3 reactions and 9 genes.
The model file names no subsystems; reactions are grouped by the subsystem or pathway that their identifiers have in BiGG, VMH, KEGG or MetaCyc, so a group may be only a fragment of its pathway.

- Crotonoyl-CoA + H+ + NADH -> Butanoyl-CoA + NAD+ in the cytosol. Acyl-CoA dehydrogenase (butanoyl-CoA) (EC 1.3.99.2), encoded by WP_047314433.1 or WP_047316640.1 or WP_047316886.1 or WP_054880554.1.
- H+ + Trans-Hex-2-enoyl-CoA + NADH -> Hexanoyl-CoA (n-C6:0CoA) + NAD+ in the cytosol. Acyl-CoA dehydrogenase (hexanoyl-CoA) (EC 1.3.1.44), encoded by WP_047314433.1 or WP_047316886.1 or WP_054880554.1.
- ATP + CoA + Tetradecanoate (n-C14:0) -> AMP + Diphosphate + Tetradecanoyl-CoA (n-C14:0CoA) in the cytosol. Fatty acid  CoA ligase  tetradecanoate, encoded by WP_047314435.1 or WP_054879367.1 or WP_054879662.1 or WP_054880101.1 or WP_054880805.1.

Genes: WP_047314433.1, WP_047316640.1, WP_047316886.1, WP_054880554.1, WP_047314435.1, WP_054879367.1, WP_054879662.1, WP_054880101.1, WP_054880805.1